Pathway: D-Amino acid metabolism - Streptomyces lavendulae subsp. lavendulae
KEGG pathway slx00470
Organism: Streptomyces lavendulae subsp. lavendulae (Prokaryotes > Bacteria > Actinomycetota > Streptomyces)
The steps and any description are KEGG's general ones. This genome's genes are matched to them by orthology.
Class: Metabolism > Metabolism of other amino acids

## Reactions
cis-4-Hydroxy-D-proline => 1-Pyrroline-4-hydroxy-2-carboxylate. cis-4-Hydroxy-D-proline + Acceptor <=> 1-Pyrroline-4-hydroxy-2-carboxylate + Reduced acceptor (R11428, EC 1.5.99.-). Catalysed by D-hydroxyproline dehydrogenase subunit beta: hcnC1 (SLAV_10150); D-hydroxyproline dehydrogenase subunit alpha: hcnB (SLAV_10140).
1-Pyrroline-4-hydroxy-2-carboxylate => 2,5-Dioxopentanoate. 1-Pyrroline-4-hydroxy-2-carboxylate + H2O <=> 2,5-Dioxopentanoate + Ammonia (R02280, EC 3.5.4.22). Catalysed by 1-pyrroline-4-hydroxy-2-carboxylate deaminase: dapAL (SLAV_10135).
D-Arginine => D-Ornithine. D-Arginine + H2O <=> D-Ornithine + Urea (R02458, EC 3.5.3.10). Catalysed by guanidinobutyrase / D-arginase: gbh1 (SLAV_08155), gbh2 (SLAV_23995).
L-Alanine <=> D-Alanine (R00401, EC 5.1.1.1). Catalysed by alanine racemase: alr (SLAV_15725).
D-Alanine => D-Alanyl-D-alanine. ATP + 2 D-Alanine <=> ADP + Orthophosphate + D-Alanyl-D-alanine (R01150, EC 6.3.2.4). Catalysed by D-alanine-D-alanine ligase: ddl1 (SLAV_11895).
D-Glutamine => D-Glutamate. D-Glutamine + H2O <=> D-Glutamate + Ammonia (R01579, EC 3.5.1.2). Catalysed by glutaminase: glsA (SLAV_16435); phosphoribosylformylglycinamidine synthase subunit PurQ / glutaminase: purQ (SLAV_18325).
D-Glutamate => UDP-N-acetylmuramoyl-L-alanyl-D-glutamate. ATP + UDP-N-acetylmuramoyl-L-alanine + D-Glutamate <=> ADP + Orthophosphate + UDP-N-acetylmuramoyl-L-alanyl-D-glutamate (R02783, EC 6.3.2.9). Catalysed by UDP-N-acetylmuramoylalanine--D-glutamate ligase: murD (SLAV_26805).
L-Glutamate <=> D-Glutamate (R00260, EC 5.1.1.3). Catalysed by glutamate racemase: yrpC (SLAV_32505).
L-Proline <=> D-Proline (R01255, EC 5.1.1.4). Catalysed by proline racemase: SLAV_10125, SLAV_10130.
LL-2,6-Diaminoheptanedioate <=> meso-2,6-Diaminoheptanedioate (R02735, EC 5.1.1.7). Catalysed by diaminopimelate epimerase: dapF (SLAV_10940).
meso-2,6-Diaminoheptanedioate => L-Lysine. meso-2,6-Diaminoheptanedioate <=> L-Lysine + CO2 (R00451, EC 4.1.1.20). Catalysed by diaminopimelate decarboxylase: lysA1 (SLAV_05470), lysA2 (SLAV_13000), lysA3 (SLAV_22685), lysA4 (SLAV_31595).
